Citric Acid Cycle in Enteractinococcus helveticum UASWS1574
Subsystem of EMBL GEMs Enteractinococcus helveticum UASWS1574, a genome-scale metabolic model of Enteractinococcus helveticum UASWS1574. It holds 16 reactions and 19 genes.
The model file names no subsystems; reactions are grouped by the subsystem or pathway that their identifiers have in BiGG, VMH, KEGG or MetaCyc, so a group may be only a fragment of its pathway.

reaction | equation | compartment | EC | gene rule | PMID
Oxoglutarate dehydrogenase (dihydrolipoamide S-succinyltransferase) | CoA + S Succinyldihydrolipoamide -> Succinyl-CoA + Dihydrolipoamide | cytosol | 2.3.1.61 | WP_043057902.1 | -
Succinyl-CoA synthetase (ADP-forming) | ATP + CoA + Succinate <-> ADP + Phosphate + Succinyl-CoA | cytosol | 6.2.1.5 | WP_043057497.1 and WP_043057498.1 | -
Fumarate reductase | 2-Demethylmenaquinol 8 + Fumarate -> 2-Demethylmenaquinone 8 + Succinate | cytosol | 1.3.99.1 | (WP_043057461.1 and WP_043057462.1 and WP_043057463.1 and WP_082911715.1) or (WP_043057461.1 and WP_043057462.1 and WP_043058670.1 and WP_082911715.1) | -
Fumarase | Fumarate + H2O <-> L-Malate | cytosol | 4.2.1.2 | WP_043057434.1 | -
Malate dehydrogenase | L-Malate + NAD+ <-> H+ + NADH + Oxaloacetate | cytosol | 1.1.1.37 | WP_043058092.1 or WP_052504986.1 | -
Citrate synthase | Acetyl-CoA + H2O + Oxaloacetate -> Citrate + CoA + H+ | cytosol | 2.3.3.3 | WP_043056742.1 or WP_043058612.1 | -
Aconitase | Citrate <-> Isocitrate | cytosol | 4.2.1.3 | WP_043057920.1 | -
Aconitase (half-reaction B, Isocitrate hydro-lyase) | Cis-Aconitate + H2O <-> Isocitrate | cytosol | 4.2.1.3 | WP_043057642.1 or WP_043057920.1 | -
Isocitrate dehydrogenase (NADP) | Isocitrate + NADP+ <-> 2-Oxoglutarate + CO2 + NADPH | cytosol | 1.1.1.42 | WP_043057482.1 | -
2 oxoglutarate decarboxylase | 2-Oxoglutarate + H+ -> CO2 + Succinic semialdehyde | cytosol | 4.1.1.71 | WP_043057029.1 | -
Aconitase (half-reaction A, Citrate hydro-lyase) | Citrate <-> Cis-Aconitate + H2O | cytosol | 4.2.1.3 | WP_043057642.1 or WP_043057920.1 | -
Citrate lyase | Citrate -> Acetate + Oxaloacetate | cytosol | 4.1.3.6 | WP_043055722.1 | -
Malate dehydrogenase (ubiquinone 8 as acceptor) | L-Malate + Ubiquinone-8 -> Oxaloacetate + Ubiquinol-8 | cytosol | - | WP_043056983.1 | -
Malate dehydrogenase (menaquinone 8 as acceptor) | L-Malate + Menaquinone 8 -> Menaquinol 8 + Oxaloacetate | cytosol | - | WP_043056983.1 | -
Fumarate reductase | Fumarate + Menaquinol 8 -> Menaquinone 8 + Succinate | cytosol | - | (WP_043057461.1 and WP_043057462.1 and WP_043057463.1 and WP_082911715.1) or (WP_043057461.1 and WP_043057462.1 and WP_043058670.1 and WP_082911715.1) | -
Succinate dehydrogenase | FADH2 + Fumarate -> FAD + Succinate | cytosol | 1.3.5.1 | (WP_043057461.1 and WP_043057462.1 and WP_043057463.1 and WP_082911715.1) or (WP_043057461.1 and WP_043057462.1 and WP_043058670.1 and WP_082911715.1) | -

Genes: WP_043057920.1, WP_043057642.1, WP_043057902.1, WP_043055722.1, WP_043056742.1, WP_043058612.1, WP_043057461.1, WP_043057462.1, WP_043057463.1, WP_082911715.1, WP_043058670.1, WP_043057434.1, WP_043057482.1, WP_043058092.1, WP_052504986.1, WP_043056983.1, WP_043057029.1, WP_043057497.1, WP_043057498.1